Lysinibacillus capsici Lm01
===========================

Carbohydrate-active enzymes of this genome, by CAZy family (locus or protein name [GenBank protein]).
Taxonomy ID: 2115968
Lineage: cellular organisms; Bacteria; Bacillati; Bacillota; Bacilli; Caryophanales; Bacillaceae; Lysinibacillus
Glycoside Hydrolases (GH) in 15 proteins; GlycosylTransferases (GT) in 30 proteins; Carbohydrate Esterases (CE) in 8 proteins; Carbohydrate-Binding Modules (CBM) in 12 proteins

GH3
  R6U76_09220 (NagZ) [WPK07237.1]
GH13
  R6U76_03545 [WPK06146.1]
GH18
  R6U76_18240 [WPK04566.1]
GH23
  R6U76_03635 [WPK06163.1]
GH25
  R6U76_15435 [WPK04067.1]
GH73
  R6U76_03160 [WPK06071.1]
  R6U76_03020 [WPK06043.1]
GH73+CBM50
  R6U76_08415 [WPK07086.1]
GH126
  R6U76_15000 [WPK03984.1]
GH170
  R6U76_15735 [WPK04124.1]
GHnc
  R6U76_10495 [WPK07481.1]
  R6U76_21685 [WPK05194.1]
  R6U76_13855 [WPK03762.1]
GT2
  R6U76_18250 [WPK04568.1]
  R6U76_18270 [WPK04572.1]
  R6U76_14985 [WPK03981.1]
  R6U76_03085 [WPK06056.1]
  R6U76_00780 [WPK05622.1]
  R6U76_05525 [WPK06533.1]
  R6U76_02215 [WPK05884.1]
  R6U76_19035 [WPK04716.1]
  R6U76_11845 [WPK03383.1]
  R6U76_14155 [WPK03821.1]
GT4
  R6U76_14150 [WPK03820.1]
  R6U76_05515 [WPK06531.1]
  R6U76_07135 (BshA) [WPK06838.1]
  R6U76_05510 [WPK06530.1]
  R6U76_18370 [WPK04590.1]
  R6U76_03080 [WPK06055.1]
GT4+GT4+GT4
  R6U76_03055 [WPK06050.1]
GT26
  R6U76_03015 [WPK06042.1]
GT28
  R6U76_11300 [WPK07632.1]
GT51
  R6U76_17955 [WPK04510.1]
  R6U76_07535 [WPK06914.1]
  R6U76_17130 [WPK04392.1]
  R6U76_02615 [WPK05964.1]
GT119
  R6U76_20980 [WPK05058.1]
  R6U76_02440 [WPK05929.1]
  R6U76_04320 [WPK06297.1]
  R6U76_04530 (FtsW) [WPK06339.1]
GTnc
  R6U76_03060 [WPK06051.1]
  R6U76_03370 (PseG) [WPK06112.1]
  R6U76_02190 [WPK05879.1]
CE4
  R6U76_21715 [WPK05199.1]
  R6U76_02080 [WPK05858.1]
  R6U76_19645 [WPK04814.1]
  R6U76_11240 [WPK07621.1]
  R6U76_15360 [WPK04054.1]
  R6U76_13060 [WPK03611.1]
  R6U76_18255 [WPK04569.1]
CE9
  R6U76_08700 (NagA) [WPK07140.1]
CBM50
  R6U76_07310 [WPK06871.1]
  R6U76_06895 [WPK06791.1]
  R6U76_15935 [WPK04162.1]
  R6U76_16360 [WPK04241.1]
  R6U76_23190 [WPK05478.1]
  R6U76_20105 [WPK04905.1]
  R6U76_01880 [WPK05819.1]
CBM50+CBM50
  R6U76_22935 [WPK05428.1]
  R6U76_03195 [WPK06078.1]
CBM50+CBM50+CBM50+GH18
  R6U76_16720 [WPK04311.1]
CBM50+CBM50+GH18
  R6U76_20690 [WPK07805.1]